One subsystem of EMBL GEMs Vibrio tritonius JCM 16456, a genome-scale metabolic model of Vibrio tritonius JCM 16456: 23 reactions and 26 genes.
The model file names no subsystems; reactions are grouped by the subsystem or pathway that their identifiers have in BiGG, VMH, KEGG or MetaCyc, so a group may be only a fragment of its pathway.

reaction | equation | compartment | EC | gene rule | PMID
Aspartate carbamoyltransferase | L-Aspartate + Carbamoyl phosphate => N-Carbamoyl-L-aspartate + H+ + Phosphate | cytosol | 2.1.3.2 | WP_068715178.1 or (WP_068715178.1 and WP_068715180.1) | -
Dihydroorotase | (S)-Dihydroorotate + H2O <=> N-Carbamoyl-L-aspartate + H+ | cytosol | 3.5.2.3 | WP_068718561.1 | -
CTP synthase (glutamine) | ATP + L-Glutamine + H2O + UTP => ADP + CTP + L-Glutamate + 2 H+ + Phosphate | cytosol | 6.3.4.2 | WP_068715068.1 | -
Dihydoorotic acid dehydrogenase (quinone8) | (S)-Dihydroorotate + Ubiquinone-8 => Orotate + Ubiquinol-8 | cytosol | - | WP_068713666.1 | -
Orotate phosphoribosyltransferase | Orotidine 5'-phosphate + Diphosphate <=> Orotate + 5-Phospho-alpha-D-ribose 1-diphosphate | cytosol | 2.4.2.10 | WP_068711426.1 | -
Glutamine phosphoribosyldiphosphate amidotransferase | L-Glutamine + H2O + 5-Phospho-alpha-D-ribose 1-diphosphate => L-Glutamate + Diphosphate + 5-Phospho-beta-D-ribosylamine | cytosol | 2.4.2.14 | WP_068714256.1 | -
Phosphoribosylglycinamide synthase | ATP + Glycine + 5-Phospho-beta-D-ribosylamine <=> ADP + N1-(5-Phospho-D-ribosyl)glycinamide + H+ + Phosphate | cytosol | 6.3.4.13 | WP_068711633.1 | -
Phosphoribosylglycinamide formyltransferase | 10-Formyltetrahydrofolate + N1-(5-Phospho-D-ribosyl)glycinamide <=> N2-Formyl-N1-(5-phospho-D-ribosyl)glycinamide + H+ + 5,6,7,8-Tetrahydrofolate | cytosol | 2.1.2.2 | WP_068712428.1 | -
Phosphoribosylformylglycinamidine synthase | ATP + N2-Formyl-N1-(5-phospho-D-ribosyl)glycinamide + L-Glutamine + H2O => ADP + 2-(Formamido)-N1-(5-phospho-D-ribosyl)acetamidine + L-Glutamate + H+ + Phosphate | cytosol | 6.3.5.3 | WP_068714417.1 or WP_082712451.1 | -
Phosphoribosylaminoimidazole synthase | ATP + 2-(Formamido)-N1-(5-phospho-D-ribosyl)acetamidine => ADP + 5-amino-1-(5-phospho-D-ribosyl)imidazole + 2 H+ + Phosphate | cytosol | 6.3.3.1 | WP_068712430.1 | -
Phosphoribosylaminoimidazolecarboxamide formyltransferase | 10-Formyltetrahydrofolate + 5-Amino-1-(5-Phospho-D-ribosyl)imidazole-4-carboxamide <=> 5-Formamido-1-(5-phospho-D-ribosyl)imidazole-4-carboxamide + 5,6,7,8-Tetrahydrofolate | cytosol | 2.1.2.3 | WP_068711635.1 | -
IMP cyclohydrolase | H2O + IMP <=> 5-Formamido-1-(5-phospho-D-ribosyl)imidazole-4-carboxamide | cytosol | 3.5.4.10 | WP_068711635.1 | -
GAR transformylase-T | ATP + Formate + N1-(5-Phospho-D-ribosyl)glycinamide => ADP + N2-Formyl-N1-(5-phospho-D-ribosyl)glycinamide + H+ + Phosphate | cytosol | 2.1.2.- | WP_068713932.1 | -
Dihydroorotic acid (menaquinone-8) | (S)-Dihydroorotate + Menaquinone 8 => Menaquinol 8 + Orotate | cytosol | - | WP_068713666.1 | -
Orotidine-5'-phosphate decarboxylase | H+ + Orotidine 5'-phosphate => CO2 + UMP | cytosol | 4.1.1.23 | WP_068714139.1 | -
Phosphoribosylaminoimidazolesuccinocarboxamide synthase | 5-amino-1-(5-phospho-D-ribosyl)imidazole-4-carboxylate + L-Aspartate + ATP => (S)-2-[5-Amino-1-(5-phospho-D-ribosyl)imidazole-4-carboxamido]succinate + ADP + H+ + Phosphate | cytosol | 6.3.2.6 | WP_068711999.1 or WP_068713950.1 | -
Adenylosuccinate lyase | (S)-2-[5-Amino-1-(5-phospho-D-ribosyl)imidazole-4-carboxamido]succinate <=> 5-Amino-1-(5-Phospho-D-ribosyl)imidazole-4-carboxamide + Fumarate | cytosol | 4.3.2.2 | WP_068713300.1 | -
Adenylsuccinate lyase | N6-(1,2-Dicarboxyethyl)-AMP <=> AMP + Fumarate | cytosol | 4.3.2.2 | WP_068713300.1 | -
Adenylosuccinate synthase | L-Aspartate + GTP + IMP => N6-(1,2-Dicarboxyethyl)-AMP + GDP + 2 H+ + Phosphate | cytosol | 6.3.4.4 | WP_068715331.1 | -
GMP reductase | GMP + 2 H+ + Nicotinamide adenine dinucleotide phosphate - reduced => IMP + Nicotinamide adenine dinucleotide phosphate + Ammonium | cytosol | 1.7.1.7 | WP_068716432.1 | -
IMP dehydrogenase | H2O + IMP + Nicotinamide adenine dinucleotide => H+ + Nicotinamide adenine dinucleotide - reduced + Xanthosine 5'-phosphate | cytosol | 1.1.1.205 | WP_068714221.1 or WP_068714709.1 or WP_068716194.1 | -
GMP synthase | ATP + Ammonium + Xanthosine 5'-phosphate => AMP + GMP + 2 H+ + Diphosphate | cytosol | 6.3.5.2 | WP_068718557.1 | -
GMP synthase | ATP + L-Glutamine + H2O + Xanthosine 5'-phosphate => AMP + L-Glutamate + GMP + 2 H+ + Diphosphate | cytosol | 6.3.5.2 | WP_068714707.1 or WP_068716723.1 or WP_068718557.1 | -

Subsystem: Purine and Pyrimidine Biosynthesis